Organism: Mus musculus
Source: Rat Genome Database disease ontology annotations
Evidence codes: ISO sequence orthology

Genes annotated directly (2):
- Tmpo (thymopoietin): ISO from ClinVar PMID:23861362
- Tgfbr2 (transforming growth factor, beta receptor II): ISO from ClinVar PMID:12202987

Disease: Marfan Syndrome Type 2
Identifier: DOID:9004039
Synonyms: Marfan like connective tissue disorder
Parent terms: is a Marfan syndrome
